RPL13A: predicted functional interactions
Reactome functional interaction network. Organism: Homo sapiens.

- RPL13A has a predicted functional interaction (classifier score) with ABCE1 (0.96), AGO2 (0.91), ATXN2 (0.88), CLN5 (0.93), DDX6 (0.89), DRG1 (0.89), EBNA1BP2 (0.92), EEF1A2 (0.90), EIF5 (0.93), EIF5A (0.94), EIF6 (0.96), EPRS1 (0.91), ILF3 (0.93), MRPL11 (0.88), MRPL13 (0.93), MRPL20 (0.92), MRPL3 (0.92), MRPL32 (0.90), NAT10 (0.93), PA2G4 (0.94), PELO (0.91), PUM3 (0.89), RACK1 (0.97), RPL10L (0.98), RPL26L1 (0.99), RPL36AL (0.99), RPL39L (0.93), RPL3L (0.96), RPL7L1 (0.92), RPLP0P6 (0.92), RPS26P11 (0.93), RPS27L (0.93), RPS4Y2 (0.93), SERBP1 (0.97), SYNCRIP (0.91), XRN1 (0.89), YBX1 (0.93).